# Vitamin B6 metabolism - Photorhabdus laumondii subsp. laumondii TTO1
KEGG pathway plu00750
Organism: Photorhabdus laumondii subsp. laumondii TTO1 (Prokaryotes > Bacteria > Enterobacteria > Photorhabdus)
Genes are placed on KEGG's reference pathway by orthology. The organism may not use every step.
Class: Metabolism > Metabolism of cofactors and vitamins

## Pyridoxal phosphate biosynthesis, erythrose-4P => pyridoxal-P (module M00124, complete in this genome)
(1) D-Erythrose 4-phosphate <=> 4-Phospho-D-erythronate. D-Erythrose 4-phosphate + NAD+ + H2O <=> 4-Phospho-D-erythronate + NADH + H+ (R01825, EC 1.2.1.72). Catalysed by D-erythrose 4-phosphate dehydrogenase: epd (plu0955).
(2) 4-Phospho-D-erythronate <=> 2-Oxo-3-hydroxy-4-phosphobutanoate. 4-Phospho-D-erythronate + NAD+ <=> 2-Oxo-3-hydroxy-4-phosphobutanoate + NADH + H+ (R04210, EC 1.1.1.290). Catalysed by erythronate-4-phosphate dehydrogenase: pdxB (plu3175).
(3) 2-Oxo-3-hydroxy-4-phosphobutanoate <=> O-Phospho-4-hydroxy-L-threonine. O-Phospho-4-hydroxy-L-threonine + 2-Oxoglutarate <=> 2-Oxo-3-hydroxy-4-phosphobutanoate + L-Glutamate (R05085, EC 2.6.1.52). Catalysed by phosphoserine aminotransferase: serC (plu1619).
(4) O-Phospho-4-hydroxy-L-threonine => 2-Amino-3-oxo-4-phosphonooxybutyrate. O-Phospho-4-hydroxy-L-threonine + NAD+ <=> 2-Amino-3-oxo-4-phosphonooxybutyrate + NADH + H+ (R05681, EC 1.1.1.262). Catalysed by 4-hydroxythreonine-4-phosphate dehydrogenase: pdxA (plu0610).
(5) 2-Amino-3-oxo-4-phosphonooxybutyrate => 3-Amino-2-oxopropyl phosphate. 2-Amino-3-oxo-4-phosphonooxybutyrate <=> 3-Amino-2-oxopropyl phosphate + CO2 (R07406, EC 1.1.1.262). Catalysed by 4-hydroxythreonine-4-phosphate dehydrogenase: pdxA.
(6) 3-Amino-2-oxopropyl phosphate => Pyridoxine phosphate. 3-Amino-2-oxopropyl phosphate + 1-Deoxy-D-xylulose 5-phosphate <=> Pyridoxine phosphate + Orthophosphate + 2 H2O (R05838, EC 2.6.99.2). Catalysed by pyridoxine 5-phosphate synthase: pdxJ (plu3337).
(7) Pyridoxine phosphate => Pyridoxal phosphate. Pyridoxine phosphate + Oxygen <=> Hydrogen peroxide + Pyridoxal phosphate (R00278, EC 1.4.3.5). Catalysed by pyridoxamine 5'-phosphate oxidase: pdxH (plu2597).

## Further reactions
  O-Phospho-4-hydroxy-L-threonine => 4-Hydroxy-L-threonine. O-Phospho-4-hydroxy-L-threonine + H2O <=> 4-Hydroxy-L-threonine + Orthophosphate (R05086, EC 4.2.3.1). Catalysed by threonine synthase: thrC (plu0565).
  Pyridoxal => Pyridoxal phosphate. ATP + Pyridoxal <=> ADP + Pyridoxal phosphate (R00174, EC 2.7.1.35). Catalysed by pyridoxine kinase: pdxY (plu2595).
  Pyridoxine <=> Pyridoxal. Pyridoxine + Oxygen <=> Pyridoxal + Hydrogen peroxide (R01711, EC 1.4.3.5). Catalysed by pyridoxamine 5'-phosphate oxidase: pdxH.
  Pyridoxine => Pyridoxine phosphate. ATP + Pyridoxine <=> ADP + Pyridoxine phosphate (R01909, EC 2.7.1.35). Catalysed by pyridoxine kinase: pdxY.
  Pyridoxamine phosphate => Pyridoxal phosphate. Pyridoxamine phosphate + H2O + Oxygen <=> Pyridoxal phosphate + Ammonia + Hydrogen peroxide (R00277, EC 1.4.3.5). Catalysed by pyridoxamine 5'-phosphate oxidase: pdxH.
  Pyridoxamine <=> Pyridoxal. Pyridoxamine + H2O + Oxygen <=> Pyridoxal + Ammonia + Hydrogen peroxide (R01710, EC 1.4.3.5). Catalysed by pyridoxamine 5'-phosphate oxidase: pdxH.
  Pyridoxamine => Pyridoxamine phosphate. ATP + Pyridoxamine <=> ADP + Pyridoxamine phosphate (R02493, EC 2.7.1.35). Catalysed by pyridoxine kinase: pdxY.

## Modules complete in this genome
  Pyridoxal phosphate biosynthesis, erythrose-4P => pyridoxal-P (M00124)
